Organism: Sipha flava. Proteins placed by automatic annotation (unreviewed entries).

Other members. Genes: LOC112689135 (A0A8B8G5E4), LOC112689770 (A0A8B8G9A0), LOC112692805 (A0A8B8GLU8)

Pathway: oxidative phosphorylation (energy metabolism) in Sipha flava.
